Organism: Nicotiana tomentosiformis
Source: PlantRegMap

Genes with the motif in their promoter (364):
LOC104084877, LOC104085006, LOC104085054, LOC104085156, LOC104085266, LOC104085289, LOC104085526, LOC104085582, LOC104085639, LOC104086004, LOC104086091, LOC104086094, LOC104086104, LOC104086227, LOC104086368, LOC104086390, LOC104086407, LOC104086492, LOC104086574, LOC104086590, LOC104086992, LOC104087159, LOC104087163, LOC104087180, LOC104087214,
LOC104087384, LOC104087437, LOC104087452, LOC104087661, LOC104087805, LOC104087827, LOC104088076, LOC104088397, LOC104088491, LOC104088526, LOC104088532, LOC104088640, LOC104088708, LOC104088741, LOC104088843, LOC104088855, LOC104088865, LOC104089020, LOC104089042, LOC104089189, LOC104089263, LOC104089271, LOC104089587, LOC104089665, LOC104089745,
LOC104089892, LOC104089993, LOC104090040, LOC104090107, LOC104090197, LOC104090407, LOC104090424, LOC104090483, LOC104090514, LOC104090557, LOC104090648, LOC104090675, LOC104090684, LOC104090747, LOC104090844, LOC104090941, LOC104091039, LOC104091327, LOC104091367, LOC104091447, LOC104091457, LOC104091506, LOC104091609, LOC104091630, LOC104091693,
LOC104091772, LOC104091785, LOC104091789, LOC104091959, LOC104092045, LOC104092097, LOC104092202, LOC104092208, LOC104092303, LOC104092353, LOC104092534, LOC104092572, LOC104092590, LOC104092596, LOC104092694, LOC104092699, LOC104092735, LOC104092859, LOC104092946, LOC104093133, LOC104093173, LOC104093373, LOC104093575, LOC104093713, LOC104093745,
LOC104093884, LOC104093889, LOC104094065, LOC104094067, LOC104094069, LOC104094108, LOC104094157, LOC104094387, LOC104094468, LOC104094725, LOC104094784, LOC104094964, LOC104095272, LOC104095330, LOC104095390, LOC104095408, LOC104095415, LOC104095517, LOC104095670, LOC104095766, LOC104095794, LOC104095851, LOC104095950, LOC104096091, LOC104096172,
LOC104096250, LOC104096312, LOC104096494, LOC104096564, LOC104096632, LOC104096697, LOC104096715, LOC104096717, LOC104096791, LOC104096808, LOC104096855, LOC104096869, LOC104096953, LOC104096954, LOC104097006, LOC104097145, LOC104097222, LOC104097236, LOC104097450, LOC104097488, LOC104097531, LOC104097876, LOC104097986, LOC104098161, LOC104098255,
LOC104098548, LOC104098594, LOC104098959, LOC104098987, LOC104099029, LOC104099145, LOC104099350, LOC104099355, LOC104099467, LOC104099662, LOC104099782, LOC104099936, LOC104100153, LOC104100384, LOC104100450, LOC104100474, LOC104100533, LOC104100635, LOC104100825, LOC104100850, LOC104100863, LOC104100868, LOC104100920, LOC104100947, LOC104100951,
LOC104101082, LOC104101210, LOC104101227, LOC104101438, LOC104101456, LOC104101464, LOC104101537, LOC104101766, LOC104101864, LOC104101989, LOC104102167, LOC104102188, LOC104102279, LOC104102310, LOC104102389, LOC104102620, LOC104103012, LOC104103079, LOC104103238, LOC104103277, LOC104104004, LOC104104384, LOC104104485, LOC104104509, LOC104104525,
LOC104104712, LOC104104803, LOC104104869, LOC104104880, LOC104104921, LOC104105028, LOC104105090, LOC104105153, LOC104105245, LOC104105333, LOC104105477, LOC104105515, LOC104105530, LOC104105780, LOC104105838, LOC104106016, LOC104106116, LOC104106209, LOC104106263, LOC104106726, LOC104106757, LOC104106811, LOC104106909, LOC104106973, LOC104107013,
LOC104107240, LOC104107263, LOC104107308, LOC104107400, LOC104107423, LOC104107502, LOC104107584, LOC104107652, LOC104107802, LOC104107920, LOC104108038, LOC104108138, LOC104108173, LOC104108278, LOC104108358, LOC104108368, LOC104108371, LOC104108391, LOC104108540, LOC104108647, LOC104108761, LOC104108960, LOC104108973, LOC104109239, LOC104109353,
LOC104109407, LOC104109624, LOC104109703, LOC104109721, LOC104109783, LOC104109886, LOC104110125, LOC104110274, LOC104110450, LOC104110775, LOC104110889, LOC104110976, LOC104111215, LOC104111580, LOC104111693, LOC104111724, LOC104111830, LOC104111943, LOC104112280, LOC104112281, LOC104112392, LOC104112478, LOC104112530, LOC104112554, LOC104112728,
LOC104112880, LOC104113090, LOC104113327, LOC104113595, LOC104113619, LOC104113780, LOC104113924, LOC104113986, LOC104114053, LOC104114289, LOC104114347, LOC104114370, LOC104114455, LOC104114508, LOC104114548, LOC104114678, LOC104114925, LOC104115083, LOC104115123, LOC104115348, LOC104115360, LOC104115628, LOC104115695, LOC104115772, LOC104116088,
LOC104116144, LOC104116355, LOC104116399, LOC104116413, LOC104116443, LOC104116591, LOC104116772, LOC104116922, LOC104116958, LOC104117102, LOC104117160, LOC104117167, LOC104117168, LOC104117328, LOC104117408, LOC104117439, LOC104117629, LOC104117650, LOC104117755, LOC104117899, LOC104118052, LOC104118060, LOC104118093, LOC104118189, LOC104118510,
LOC104118540, LOC104118587, LOC104118704, LOC104118743, LOC104118747, LOC104119055, LOC104119152, LOC104119155, LOC104119163, LOC104119292, LOC104119319, LOC104119634, LOC104119679, LOC104119713, LOC104119738, LOC104119848, LOC104119875, LOC104119973, LOC104120001, LOC104120007, LOC104120102, LOC104120134, LOC104120187, LOC104120211, LOC104120363,
LOC104120434, LOC104120542, LOC104120835, LOC104120952, LOC104121054, LOC104121076, LOC104121084, LOC104121223, LOC104121226, LOC104121353, TRNAA-AGC, TRNAN-GUU, TRNAS-AGA, TRNAS-UGA

Regulon: LOC104106287 targets
